Secondary metabolism > phenolics > flavonoid biosynthesis > chalcones > chalcone synthase activity > regulatory substrate adaptor of SCF ubiquitin ligase (KFB-CHS)
Eucalyptus grandis, MapMan bin assignment (PLAZA 5.0)

Identifier: 9.2.2.2.1.2
Parent bin: Secondary metabolism > phenolics > flavonoid biosynthesis > chalcones > chalcone synthase activity

Genes assigned to this bin (2):
- LOC104414173 (F-box/kelch-repeat protein At1g23390)
- LOC104417032 (F-box/kelch-repeat protein At1g23390)
